Ent-kaurene biosynthesis

Organism: Brassica napus
Source: Plant Reactome R-BNA-1119348; GO: ent-kaurene biosynthetic process (GO:0033332)

Inferred computationally, by protein orthology, from the curated rice pathway; names of forms and residue numbers follow that pathway's proteins.

Part of: Secondary metabolism

Steps in order:

1. ent-copalyl diphosphate synthase
geranylgeranyl diphosphate → ent-copalyl diphosphate
Location: plastid stroma
Enzyme or catalyst: Ent-copalyl diphosphate synthase [chloroplast], ent-copalyl diphosphate synthase activity (EC 5.5.1.13)
Where:
  geranylgeranyl diphosphate = 2-trans,6-trans,10-trans-geranylgeranyl diphosphate
  ent-copalyl diphosphate = 5beta,9alpha,10alpha-labda-8(20),13-dien-15-yl diphosphate
  Ent-copalyl diphosphate synthase = any of GSBRNA2T00045915001, Homologues of ent-kaurene synthase
  Homologues of ent-kaurene synthase = any of GSBRNA2T00018243001, LOC106426697, GSBRNA2T00151663001, GSBRNA2T00002371001
Leads to: step 2

2. Ent-kaurene synthase
ent-copalyl diphosphate [plastid stroma] → PPi [chloroplast] + ent-kaur-16-ene [plastid stroma]
Enzyme or catalyst: Homologues of ent-kaurene synthase [chloroplast], ent-kaurene synthase activity (EC 4.2.3.19)
Where:
  ent-kaur-16-ene = ent-kaurene

Participating genes (7): GSBRNA2T00002371001, GSBRNA2T00018243001, GSBRNA2T00045915001, GSBRNA2T00151663001, LOC106354788, LOC106426697, LOC106430723